Organism: Aegilops tauschii
Source: MapMan bin assignment (PLAZA 5.0)

Genes assigned to this bin (1):
- AET2Gv20267200

MapMan bin: Phytohormone action > abscisic acid > perception and signalling > perception modulator (ABAR)
Identifier: 11.1.2.6
Parent bin: Phytohormone action > abscisic acid > perception and signalling
